A KEGG organism pathway
Organism: Cygnus atratus (black swan) (Eukaryotes > Animals > Birds > Anseriformes)
Projected from a reference pathway through KEGG orthologs, so not all of it need apply to this organism.

[Reaction sequence 1]
Step 1: D-Galactose <=> alpha-D-Galactose (R10619, EC 5.1.3.3). Catalysed by aldose 1-epimerase: GALM (118251087).
Step 2: alpha-D-Galactose => alpha-D-Galactose 1-phosphate. ATP + alpha-D-Galactose <=> ADP + alpha-D-Galactose 1-phosphate (R01092, EC 2.7.1.6). Catalysed by galactokinase: GALK1 (118253994).
Step 3: alpha-D-Galactose 1-phosphate + UDP-glucose <=> UDP-alpha-D-galactose + D-Glucose 1-phosphate. UDP-glucose + alpha-D-Galactose 1-phosphate <=> D-Glucose 1-phosphate + UDP-alpha-D-galactose (R00955, EC 2.7.7.12). Catalysed by UDPglucose--hexose-1-phosphate uridylyltransferase: GALT (118257673).
Step 4: UDP-alpha-D-galactose <=> UDP-glucose. UDP-glucose <=> UDP-alpha-D-galactose (R00291, EC 5.1.3.2). Catalysed by UDP-glucose 4-epimerase: GALE (118255785).

[Further reactions]
D-Galactose <=> Galactitol. D-Galactose + NADH + H+ <=> Galactitol + NAD+ (R01093, EC 1.1.1.21). Catalysed by aldehyde reductase: 118250051, 118250069, 118250084, 118250123.
D-Tagatose 6-phosphate <=> D-Tagatose 1,6-bisphosphate. D-Tagatose 6-phosphate + ATP <=> D-Tagatose 1,6-bisphosphate + ADP (R03236, EC 2.7.1.11). Catalysed by 6-phosphofructokinase 1: PFKL (118246914), PFKP (118256898).
D-Tagatose 6-phosphate <=> D-Tagatose 1,6-bisphosphate. CTP + D-Tagatose 6-phosphate <=> CDP + D-Tagatose 1,6-bisphosphate (R03237, EC 2.7.1.11). Catalysed by 6-phosphofructokinase 1: PFKL, PFKP.
D-Tagatose 6-phosphate <=> D-Tagatose 1,6-bisphosphate. UTP + D-Tagatose 6-phosphate <=> UDP + D-Tagatose 1,6-bisphosphate (R03238, EC 2.7.1.11). Catalysed by 6-phosphofructokinase 1: PFKL, PFKP.
D-Tagatose 6-phosphate <=> D-Tagatose 1,6-bisphosphate. ITP + D-Tagatose 6-phosphate <=> IDP + D-Tagatose 1,6-bisphosphate (R03239, EC 2.7.1.11). Catalysed by 6-phosphofructokinase 1: PFKL, PFKP.
D-Galactose <=> Galactitol. D-Galactose + NADPH + H+ <=> Galactitol + NADP+ (R01095, EC 1.1.1.21). Catalysed by aldehyde reductase: 118250051, 118250069, 118250084, 118250123.
UDP-alpha-D-galactose => Lactose. UDP-alpha-D-galactose + D-Glucose <=> UDP + Lactose (R00503, EC 2.4.1.22). Catalysed by beta-1,4-galactosyltransferase 1: B4GALT1 (118256243); beta-1,4-galactosyltransferase 2: B4GALT2 (118243719).
Lactose => alpha-D-Glucose + D-Galactose. Lactose + H2O <=> alpha-D-Glucose + D-Galactose (R01678, EC 3.2.1.108, 3.2.1.23). Catalysed by lactase-phlorizin hydrolase: LCT (118252584); beta-galactosidase: GLB1 (118259385).
alpha-D-Glucose <=> alpha-D-Glucose 6-phosphate. ATP + alpha-D-Glucose <=> ADP + alpha-D-Glucose 6-phosphate (R01786, EC 2.7.1.1, 2.7.1.2). Catalysed by hexokinase: 118243824, 118246683, HK3 (118254417), 118259365; glucokinase: GCK (118260953).
alpha-D-Glucose 6-phosphate <=> alpha-D-Glucose. alpha-D-Glucose 6-phosphate + H2O <=> alpha-D-Glucose + Orthophosphate (R01788, EC 3.1.3.9). Catalysed by glucose-6-phosphatase: G6PC1 (118259113), G6PC2 (118261712).
alpha-D-Galactosyl-(1->3)-1D-myo-inositol <=> D-Galactose + myo-Inositol. alpha-D-Galactosyl-(1->3)-1D-myo-inositol + H2O <=> myo-Inositol + D-Galactose (R01194, EC 3.2.1.22). Catalysed by alpha-galactosidase: GLA (118245634).
Raffinose => Sucrose. Raffinose + H2O <=> D-Galactose + Sucrose (R01103, EC 3.2.1.22). Catalysed by alpha-galactosidase: GLA.
Sucrose => D-Glucose + D-Fructose. Sucrose + H2O <=> D-Fructose + D-Glucose (R00801, EC 3.2.1.20). Catalysed by alpha-glucosidase: 118249411; maltase-glucoamylase: 118253122, 118261414, SI (126913404); lysosomal alpha-glucosidase: 118249044, GAA (118259282); neutral alpha-glucosidase C: GANC (118244224).
Melibiose => D-Galactose + D-Glucose. Melibiose + H2O <=> D-Galactose + D-Glucose (R01101, EC 3.2.1.22). Catalysed by alpha-galactosidase: GLA.
Stachyose => D-Galactose + Raffinose. Stachyose + H2O <=> Raffinose + D-Galactose (R03634, EC 3.2.1.22). Catalysed by alpha-galactosidase: GLA.
D-Gal alpha 1->6D-Gal alpha 1->6D-Glucose => Melibiose + D-Galactose. D-Gal alpha 1->6D-Gal alpha 1->6D-Glucose + H2O <=> D-Galactose + Melibiose (R05549, EC 3.2.1.22). Catalysed by alpha-galactosidase: GLA.
D-Glucose 1-phosphate <=> UDP-glucose. UTP + D-Glucose 1-phosphate <=> Diphosphate + UDP-glucose (R00289, EC 2.7.7.9). Catalysed by UTP--glucose-1-phosphate uridylyltransferase: UGP2 (118251176).
D-Glucose 1-phosphate <=> alpha-D-Glucose 6-phosphate (R00959, EC 5.4.2.2). Catalysed by phosphoglucomutase: PGM1 (118256968); phosphoglucomutase / phosphopentomutase: PGM2 (118252174).
3-beta-D-Galactosyl-sn-glycerol <=> Glycerol + D-Galactose. 3-beta-D-Galactosyl-sn-glycerol + H2O <=> D-Galactose + Glycerol (R01104, EC 3.2.1.22). Catalysed by alpha-galactosidase: GLA.
Epimelibiose <=> D-Mannose + D-Galactose. Epimelibiose + H2O <=> D-Mannose + D-Galactose (R01329, EC 3.2.1.22). Catalysed by alpha-galactosidase: GLA.
Melibiitol <=> D-Sorbitol + D-Galactose. Melibiitol + H2O <=> D-Sorbitol + D-Galactose (R02926, EC 3.2.1.22). Catalysed by alpha-galactosidase: GLA.

Name of this pathway: Galactose metabolism - Cygnus atratus (black swan)
KEGG pathway cata00052
Class: Metabolism > Carbohydrate metabolism

[Modules complete in this genome]
Galactose degradation, Leloir pathway, galactose => alpha-D-glucose-1P (M00632)
UDP-Gal biosynthesis, Gal => UDP-Gal (M00554)
